A KEGG organism pathway
Organism: Xylophilus rhododendri (Prokaryotes > Bacteria > Betaproteobacteria > Xylophilus)
Projected from a reference pathway through KEGG orthologs, so not all of it need apply to this organism.

Reactions:
- 3-[(3aS,4S,5R,7aS)-5-Hydroxy-7a-methyl-1-oxooctahydro-1H-inden-4-yl]-3-oxopropanoyl-CoA => Acetyl-CoA + (3aS,4S,5R,7aS)-5-Hydroxy-7a-methyl-1-oxooctahydro-1H-indene-4-carboxyl-CoA. 3-[(3aS,4S,5R,7aS)-5-Hydroxy-7a-methyl-1-oxooctahydro-1H-inden-4-yl]-3-oxopropanoyl-CoA + CoA <=> (3aS,4S,5R,7aS)-5-Hydroxy-7a-methyl-1-oxooctahydro-1H-indene-4-carboxyl-CoA + Acetyl-CoA (R13479, EC 2.3.1.16). Catalysed by acetyl-CoA acyltransferase: GT347_22325.
- 9-Carboxy-6-methyl-3,7-dioxononanoyl-CoA => Acetyl-CoA + 7-Carboxy-4-methyl-5-oxoheptanoyl-CoA. 9-Carboxy-6-methyl-3,7-dioxononanoyl-CoA + CoA <=> 7-Carboxy-4-methyl-5-oxoheptanoyl-CoA + Acetyl-CoA (R13483, EC 2.3.1.16). Catalysed by acetyl-CoA acyltransferase: GT347_22325.
- 3,24-Dioxocholest-4-en-26-oyl-CoA => Propanoyl-CoA + 3-Oxochol-4-en-24-oyl-CoA. 3,24-Dioxocholest-4-en-26-oyl-CoA + CoA <=> 3-Oxochol-4-en-24-oyl-CoA + Propanoyl-CoA (R13467, EC 2.3.1.16). Catalysed by acetyl-CoA acyltransferase: GT347_22325.
- 3,22-Dioxochol-4-en-24-oyl-CoA => Acetyl-CoA + 3-Oxopregnene-20-carboxyl-CoA. 3,22-Dioxochol-4-en-24-oyl-CoA + CoA <=> 3-Oxopregnene-20-carboxyl-CoA + Acetyl-CoA (R13471, EC 2.3.1.16). Catalysed by acetyl-CoA acyltransferase: GT347_22325.

The pathway described above: Steroid degradation - Xylophilus rhododendri
KEGG pathway xyk00984
Class: Metabolism > Xenobiotics biodegradation and metabolism
